# Amino acid metabolism > glutamate group amino acid biosynthesis > glutamate-derived amino acids > ornithine > N2-acetylornithine deacetylase

Organism: Marchantia polymorpha
Source: MapMan bin assignment (MapMan store resource 538)

Genes assigned to this bin (1):
- mapoly0013s0175

Identifier: 4.1.1.1.6
Parent bin: Amino acid metabolism > glutamate group amino acid biosynthesis > glutamate-derived amino acids > ornithine
